A KEGG organism pathway
Organism: Ehrlichia canis (Prokaryotes > Bacteria > Alphaproteobacteria > Ehrlichia)
Genes are placed on KEGG's reference pathway by orthology. The organism may not use every step.

Reactions
* L-Aspartate => 4-Phospho-L-aspartate. ATP + L-Aspartate <=> ADP + 4-Phospho-L-aspartate (R00480, EC 2.7.2.4). Catalysed by aspartate kinase: Ecaj_0808.
* Pyruvate + L-Aspartate 4-semialdehyde => (2S,4S)-4-Hydroxy-2,3,4,5-tetrahydrodipicolinate. L-Aspartate 4-semialdehyde + Pyruvate <=> (2S,4S)-4-Hydroxy-2,3,4,5-tetrahydrodipicolinate + H2O (R10147, EC 4.3.3.7). Catalysed by 4-hydroxy-tetrahydrodipicolinate synthase: Ecaj_0257.
* (2S,4S)-4-Hydroxy-2,3,4,5-tetrahydrodipicolinate => 2,3,4,5-Tetrahydrodipicolinate. 2,3,4,5-Tetrahydrodipicolinate + NAD+ + H2O <=> (2S,4S)-4-Hydroxy-2,3,4,5-tetrahydrodipicolinate + NADH + H+ (R04198, EC 1.17.1.8). Catalysed by 4-hydroxy-tetrahydrodipicolinate reductase: Ecaj_0579.
* (2S,4S)-4-Hydroxy-2,3,4,5-tetrahydrodipicolinate => 2,3,4,5-Tetrahydrodipicolinate. 2,3,4,5-Tetrahydrodipicolinate + NADP+ + H2O <=> (2S,4S)-4-Hydroxy-2,3,4,5-tetrahydrodipicolinate + NADPH + H+ (R04199, EC 1.17.1.8). Catalysed by 4-hydroxy-tetrahydrodipicolinate reductase: Ecaj_0579.

Other genes on the map
* Ecaj_0944: aspartate semialdehyde dehydrogenase [K00133; EC 1.2.1.11]

Name of this pathway: Monobactam biosynthesis - Ehrlichia canis
KEGG pathway ecn00261
Class: Metabolism > Biosynthesis of other secondary metabolites
